EMBL GEMs Lactobacillus parafarraginis DSM 18390 JCM 14109: Inorganic Ion Transport and Metabolism
Organism: Lactobacillus parafarraginis DSM 18390 JCM 14109
19 reactions and 10 genes.
The model file names no subsystems; reactions are grouped by the subsystem or pathway that their identifiers have in BiGG, VMH, KEGG or MetaCyc, so a group may be only a fragment of its pathway.

1. Chloride transport out via proton antiport (2:1) (periplasm) (CLt3_2pp)
   H+ [cytosol] + 2 Chloride [periplasm] → 2 Chloride [cytosol] + H+ [periplasm]
   Genes: WP_054735028.1

2. Cuprous Oxidase (Cu+1) (CU1Opp), EC 1.16.3
   4 Cu+ + 4 H+ + O2 → 4 Cu2+ + 2 H2O  (periplasm)
   Genes: WP_054735858.1 or WP_054736160.1

3. Copper transport in via permease (no H+) (CU2tpp)
   Cu2+ [periplasm] → Cu2+ [cytosol]

4. Copper (Cu+2) ABC transporter (periplasm) (CU2abcpp), EC 3.6.3.4
   ATP [cytosol] + Cu2+ [cytosol] + H2O [cytosol] → ADP [cytosol] + H+ [cytosol] + Phosphate [cytosol] + Cu2+ [periplasm]
   Genes: WP_003645578.1

5. FMNH2-dependent monooxygenase (methanesulfonate) (FDMO2), EC 1.14.14.5
   Reduced FMN + Methanesulfonate + O2 → Formaldehyde + FMN + H+ + H2O + Sulfite  (cytosol)
   Genes: WP_054732184.1

6. FMNH2-dependent monooxygenase (butanesulfonate) (FDMO4), EC 1.14.14.5
   Butanesulfonate + Reduced FMN + O2 → Butanal + FMN + H+ + H2O + Sulfite  (cytosol)
   Genes: WP_054732184.1

7. Ferroxidase (FEROpp), EC 1.16.3.1
   4 Fe2+ + 4 H+ + O2 → 4 Fe3+ + 2 H2O  (periplasm)
   Genes: WP_054735858.1 or WP_054736160.1

8. Mercury (Hg+2) ABC transporter (periplasm) (HG2abcpp)
   ATP [cytosol] + H2O [cytosol] + Hg2+ [cytosol] → ADP [cytosol] + H+ [cytosol] + Phosphate [cytosol] + Hg2+ [periplasm]
   Genes: WP_003645578.1

9. Potassium transport in via proton symport (periplasm) (Kt2pp)
   H+ [periplasm] + Potassium [periplasm] → H+ [cytosol] + Potassium [cytosol]
   Genes: WP_054736307.1

10. Magnesium (Mg+2) ABC transporter (ubtake, periplasm) (MG2uabcpp), EC 3.6.3.2
   ATP [cytosol] + H2O [cytosol] + Magnesium [periplasm] → ADP [cytosol] + H+ [cytosol] + Magnesium [cytosol] + Phosphate [cytosol]
   Genes: WP_008210408.1 or WP_054735615.1

11. Ammonia reversible transport (periplasm) (NH4tpp)
   Ammonium [periplasm] ⇌ Ammonium [cytosol]
   Genes: WP_054734097.1 (can also be spontaneous)

12. Nickle (Ni+2) ABC transporter (periplasm) (NI2abcpp), EC 3.6.3.24
   ATP [cytosol] + H2O [cytosol] + Nickel [cytosol] → ADP [cytosol] + H+ [cytosol] + Phosphate [cytosol] + Nickel [periplasm]
   Genes: WP_003645578.1

13. O2 transport via diffusion (periplasm) (O2tpp)
   O2 [periplasm] ⇌ O2 [cytosol]
   Genes: none (spontaneous)

14. Cadmium (Cd+2) ABC transporter (periplasm) (CD2abcpp), EC 3.6.3.46
   ATP [cytosol] + Cadmium [cytosol] + H2O [cytosol] → ADP [cytosol] + H+ [cytosol] + Phosphate [cytosol] + Cadmium [periplasm]
   Genes: WP_003645578.1

15. Cadmium (+2) transport in via permease (no H+) (CD2tpp)
   Cadmium [periplasm] → Cadmium [cytosol]

16. Cobalt (Co+2) ABC transporter (periplasm) (COBALT2abcpp)
   ATP [cytosol] + Co2+ [cytosol] + H2O [cytosol] → ADP [cytosol] + H+ [cytosol] + Phosphate [cytosol] + Co2+ [periplasm]
   Genes: WP_003645578.1

17. Cobalt transport in via permease (no H+) (COBALT2tpp)
   Co2+ [periplasm] → Co2+ [cytosol]

18. Zinc (Zn+2) ABC transporter, efflux (periplasm) (ZN2abcpp), EC 3.6.3.5
   ATP [cytosol] + H2O [cytosol] + Zinc [cytosol] → ADP [cytosol] + H+ [cytosol] + Phosphate [cytosol] + Zinc [periplasm]
   Genes: WP_003645578.1 or WP_054736767.1

19. Zinc transport in via permease (no H+) (ZN2tpp)
   Zinc [periplasm] → Zinc [cytosol]